Sphingolipid metabolism in Bacteroides dorei CL02T00C15
Subsystem of AGORA2 Bacteroides dorei CL02T00C15, a genome-scale metabolic model of Bacteroides dorei CL02T00C15, version 2.01. It holds 7 reactions and 55 genes.

- N-Acetyl-D-galactosaminyl-1,4-beta-N-acetylneuraminyl-2,3-alpha-D- galactosyl-1,4-beta-D-glucosylceramide + H2O ⇌ N-acetylneuraminate + GA2 in the cytosol. N-Acetyl-D-galactosaminyl-(N-acetylneuraminyl)-D-galactosyl-D-glucosylceramide Hydrolase, encoded by HMPREF1063_RS18440 or WP_007848232.1 or WP_007846028.1 or HMPREF1063_RS09935.
- beta-D-Galactosyl-1,4-beta-D-glucosylceramide + N-acetylneuraminate ⇌ alpha-N-acetylneuraminosyl-(2->3)-beta-D-galactosyl-(1->4)-beta-D-glucosylceramide(1-) + H2O in the cytosol. (N-Acetylneuraminyl)-D-galactosyl-D-glucosylceramide hydrolase, encoded by HMPREF1063_RS09935 or WP_007846028.1 or WP_007848232.1 or HMPREF1063_RS18440.
- beta-D-Galactosyl-1,4-beta-D-glucosylceramide + H2O ⇌ D-Galactose + D-glucosyl-N-acylsphingosine in the cytosol. beta-D-Galactosyl-1,4-beta-D-glucosylceramide galactohydrolase, encoded by WP_007848622.1 or WP_008674159.1 or HMPREF1063_RS01435 or HMPREF1063_RS08825 or HMPREF1063_RS01560 or WP_007847900.1 or HMPREF1063_RS17515 or HMPREF1063_RS18740 or HMPREF1063_RS18750 or HMPREF1063_RS01535 or HMPREF1063_RS20965 or WP_007850976.1 or WP_007846246.1 or HMPREF1063_RS08605 or WP_007848267.1 or WP_007845065.1 or WP_007848161.1 or HMPREF1063_RS01580 or HMPREF1063_RS02405 or HMPREF1063_RS23430 or WP_007846824.1 or HMPREF1063_RS18745 or WP_007845072.1 or WP_007845996.1 or HMPREF1063_RS01740 or WP_007848539.1 or HMPREF1063_RS11250 or HMPREF1063_RS08110 or HMPREF1063_RS12770 or WP_008674470.1 or WP_007845969.1 or HMPREF1063_RS20745 or HMPREF1063_RS18640 or WP_007848806.1 or WP_007845544.1 or HMPREF1063_RS23480 or HMPREF1063_RS01540 or HMPREF1063_RS10380 or HMPREF1063_RS01745 or HMPREF1063_RS14310 or HMPREF1063_RS14580 or HMPREF1063_RS09900 or WP_007846865.1 or HMPREF1063_RS09840 or HMPREF1063_RS23475 or HMPREF1063_RS13820 or HMPREF1063_RS24460.
- beta-D-Galactosyl-1,4-beta-D-glucosylceramide + H2O ⇌ beta D-Galactose + D-glucosyl-N-acylsphingosine in the cytosol. beta-D-Galactosyl-1,4-beta-D-glucosylceramide galactohydrolase, encoded by HMPREF1063_RS13820 or HMPREF1063_RS24460 or HMPREF1063_RS14580 or HMPREF1063_RS14310 or HMPREF1063_RS01745 or HMPREF1063_RS10380 or HMPREF1063_RS23475 or HMPREF1063_RS09840 or WP_007846865.1 or HMPREF1063_RS09900 or HMPREF1063_RS20745 or HMPREF1063_RS18640 or HMPREF1063_RS01540 or WP_007845544.1 or WP_007848806.1 or HMPREF1063_RS23480 or HMPREF1063_RS12770 or HMPREF1063_RS08110 or HMPREF1063_RS11250 or WP_007845969.1 or WP_008674470.1 or WP_007845072.1 or WP_007846824.1 or HMPREF1063_RS18745 or WP_007848539.1 or HMPREF1063_RS01740 or WP_007845996.1 or WP_007848161.1 or WP_007845065.1 or WP_007848267.1 or HMPREF1063_RS23430 or HMPREF1063_RS02405 or HMPREF1063_RS01580 or WP_007850976.1 or HMPREF1063_RS20965 or HMPREF1063_RS01535 or HMPREF1063_RS08605 or WP_007846246.1 or HMPREF1063_RS01560 or WP_008674159.1 or HMPREF1063_RS08825 or HMPREF1063_RS01435 or WP_007848622.1 or HMPREF1063_RS18750 or HMPREF1063_RS17515 or WP_007847900.1 or HMPREF1063_RS18740.
- H2O + sphingomyelin betaine → choline phosphate(1-) + N-acylsphingosine + H+ in the cytosol. Sphingomyelin Phosphodiesterase (EC 3.1.4.12), encoded by HMPREF1063_RS23850 or GKD17_RS08125 [WP_007838181.1].
- N-acetylneuraminosyl-D-galactosyl-N-acetyl-D-galactosaminyl-(N-acetylneuraminosyl)-D-galactosyl-D-glucosylceramide dianion + H2O → N-acetylneuraminate + ganglioside GM1 in the cytosol. Sialidase, Cytosol (Neu2), encoded by WP_007848232.1 or HMPREF1063_RS18440 or HMPREF1063_RS09935 or WP_007846028.1.
- Galactosylceramidesulfate + H2O ⇌ D-galactosyl-N-acylsphingosine + 2 H+ + sulfate in the cytosol. Sulfatide sulfohydrolase, encoded by HMPREF1063_RS10620 or WP_007851033.1.